Chondroitin sulfate biosynthesis in Heterotrigona itama

Class: Glycan metabolism. Proteins placed by automatic annotation (unreviewed entries).

Member: protein xylosyltransferase (EC 2.4.2.26). Genes: MHI_LOCUS941449 (A0A6V7HMM8)
  L-seryl-[protein] + UDP-alpha-D-xylose = 3-O-(beta-D-xylosyl)-L-seryl-[protein] + UDP + H(+) [RHEA:50192]
